DNA replication in Desulfosporosinus acididurans

Class: Genetic information processing. Proteins placed by automatic annotation (unreviewed entries).

Member: ribonucleoside-diphosphate reductase (EC 1.17.4.1). Genes: nrdZ_2 (DEAC_c23250, A0A0J1FQC2), nrdZ_1 (DEAC_c04380, A0A0J1IRC0)
  a 2'-deoxyribonucleoside 5'-diphosphate + [thioredoxin]-disulfide + H2O = a ribonucleoside 5'-diphosphate + [thioredoxin]-dithiol [RHEA:23252]
